One subsystem of KBase model GCF_000196235.1, a genome-scale metabolic model of Arthrobacter sp. FB24: 15 reactions and 16 genes.
The model file names no subsystems; reactions are grouped by the subsystem or pathway that their identifiers have in BiGG, VMH, KEGG or MetaCyc, so a group may be only a fragment of its pathway.

reaction | equation | compartment | EC | gene rule | PMID
NADPH:NAD+ oxidoreductase (B-specific) | NAD + NADPH ⇌ NADH + NADP | cytosol | 1.6.1.1, 1.6.1.2, 1.6.1.3 | (ARTH_RS09215 and ARTH_RS20735) or (ARTH_RS09220 and ARTH_RS20730) | -
ATP:NAD+ 2'-phosphotransferase | ATP + NAD ⇌ NADP + ADP + H+ | cytosol | 2.7.1.23 | ARTH_RS07710 | -
L-aspartate:oxygen oxidoreductase | O2 + L-Aspartate → H2O2 + H+ + Iminoaspartate | cytosol | 1.4.3.16 | ARTH_RS13000 | -
glycerone phosphate:iminosuccinate alkyltransferase (cyclizing) | Glycerone-phosphate + Iminoaspartate → 2 H2O + Phosphate + Quinolinate | cytosol | 2.5.1.72 | ARTH_RS13005 | -
Nicotinate-nucleotide:pyrophosphate phosphoribosyltransferase (carboxylating) | H+ + PRPP + Quinolinate → CO2 + PPi + Nicotinate ribonucleotide | cytosol | 2.4.2.19 | ARTH_RS12995 | -
Nicotinate D-ribonucleotide phosphohydrolase | H2O + Nicotinate ribonucleotide → Phosphate + Nicotinate D-ribonucleoside | cytosol | 3.1.3.5 | ARTH_RS03470 | -
Nicotinate D-ribonucleoside:orthophosphate ribosyltransferase | Phosphate + Nicotinate D-ribonucleoside ⇌ H+ + Niacin + Ribose 1-phosphate | cytosol | 2.4.2.1 | ARTH_RS06410 | -
Nicotinate D-ribonucleotide:diphosphate phosphoribosyltransferase | PPi + Nicotinate ribonucleotide ⇌ PRPP + Niacin | cytosol | 2.4.2.11 | ARTH_RS13135 and ARTH_RS14360 | -
N-Ribosylnicotinamide:orthophosphate ribosyltransferase | Phosphate + N-Ribosylnicotinamide ⇌ H+ + Nicotinamide + Ribose 1-phosphate | cytosol | 2.4.2.1 | ARTH_RS06410 | -
Nicotinamide amidohydrolase | H2O + Nicotinamide → NH3 + Niacin | cytosol | 3.5.1.19, 3.5.1.4 | ARTH_RS13140 | -
ATP:nicotinamide-nucleotide adenylyltransferase | ATP + Nicotinate ribonucleotide ⇌ PPi + Deamido-NAD | cytosol | 2.7.7.1, 2.7.7.18 | ARTH_RS12070 | -
deamido-NAD+:ammonia ligase (AMP-forming) | ATP + NH3 + Deamido-NAD → NAD + PPi + AMP + 2 H+ | cytosol | 6.3.1.5, 6.3.5.1 | ARTH_RS02520 | -
Nicotinamide ribonucleotide phosphohydrolase | H2O + Nicotinamide ribonucleotide → Phosphate + N-Ribosylnicotinamide | cytosol | 3.1.3.5 | ARTH_RS03470 | -
ATP:N-ribosylnicotinamide 5'-phosphotransferase | ATP + N-Ribosylnicotinamide ⇌ ADP + H+ + Nicotinamide ribonucleotide | cytosol | 2.7.1.22 | ARTH_RS03560 | -
ATP:nicotinamide-nucleotide adenylyltransferase | ATP + Nicotinamide ribonucleotide ⇌ NAD + PPi | cytosol | 2.7.7.1, 2.7.7.18 | ARTH_RS03560 | -

Genes: ARTH_RS13005, ARTH_RS03470, ARTH_RS12995, ARTH_RS13140, ARTH_RS12070, ARTH_RS06410, ARTH_RS03560, ARTH_RS09215, ARTH_RS20735, ARTH_RS09220, ARTH_RS20730, ARTH_RS13135, ARTH_RS14360, ARTH_RS07710, ARTH_RS13000, ARTH_RS02520

Subsystem: Nicotinate and nicotinamide metabolism